Organism: Halomonas campaniensis. Proteins placed by automatic annotation (unreviewed entries).

Sub-pathway: S-methyl-5-thio-alpha-D-ribose 1-phosphate from S-methyl-5'-thioadenosine (hydrolase route)
Step 1 of 2: adenosylhomocysteine nucleosidase (EC 3.2.2.9); methylthioadenosine nucleosidase (EC 3.2.2.16). Genes: mtnN (JI62_17805, A0A246RX87), mtnN (BDK63_001808, A0A7W5K2Z8)
  S-methyl-5'-thioadenosine + H2O = 5-(methylsulfanyl)-D-ribose + adenine [RHEA:13617]
  S-adenosyl-L-homocysteine + H2O = S-(5-deoxy-D-ribos-5-yl)-L-homocysteine + adenine [RHEA:17805]
  5'-deoxyadenosine + H2O = 5-deoxy-D-ribose + adenine [RHEA:29859]

Sub-pathway: L-methionine from S-methyl-5-thio-alpha-D-ribose 1-phosphate
Step 1 of 6: S-methyl-5-thioribose-1-phosphate isomerase (EC 5.3.1.23). Genes: mtnA (JI62_19695, A0A2D0AXL5)
  5-(methylsulfanyl)-alpha-D-ribose 1-phosphate = 5-(methylsulfanyl)-D-ribulose 1-phosphate [RHEA:19989]
  5-deoxy-alpha-D-ribose 1-phosphate = 5-deoxy-D-ribulose 1-phosphate [RHEA:61296]
Step 3 of 6: acireductone synthase (EC 3.1.3.77). Genes: mtnC (JI62_19705, A0A2D0AXN5)
  5-methylsulfanyl-2,3-dioxopentyl phosphate + H2O = 1,2-dihydroxy-5-(methylsulfanyl)pent-1-en-3-one + phosphate [RHEA:21700]
Step 5 of 6: acireductone dioxygenase (Ni(2+)-requiring) (EC 1.13.11.53); acireductone dioxygenase (Fe(2+)-requiring) (EC 1.13.11.54). Genes: mtnD (JI62_19710, A0A2D0AXL6)
  1,2-dihydroxy-5-(methylsulfanyl)pent-1-en-3-one + O2 = 3-(methylsulfanyl)propanoate + CO + formate + 2 H(+) [RHEA:14161]
  1,2-dihydroxy-5-(methylsulfanyl)pent-1-en-3-one + O2 = 4-methylsulfanyl-2-oxobutanoate + formate + 2 H(+) [RHEA:24504]

Pathway: L-methionine biosynthesis via salvage pathway (amino-acid biosynthesis) in Halomonas campaniensis.
